# Pentose phosphate pathway - Saccharomonospora xinjiangensis
KEGG pathway sacc00030
Organism: Saccharomonospora xinjiangensis (Prokaryotes > Bacteria > Actinomycetota > Saccharomonospora)
Projected from a reference pathway through KEGG orthologs, so not all of it need apply to this organism.
Class: Metabolism > Carbohydrate metabolism

The pentose phosphate pathway is a process of glucose turnover that produces NADPH as reducing equivalents and pentoses as essential parts of nucleotides. There are two different phases in the pathway. One is irreversible oxidative phase in which glucose-6P is converted to ribulose-5P by oxidative decarboxylation, and NADPH is generated. The other is reversible non-oxidative phase in which phosphorylated sugars are interconverted to generate xylulose-5P, ribulose-5P, and ribose-5P. Phosphoribosyl pyrophosphate (PRPP) formed from ribose-5P is an activated compound used in the biosynthesis of histidine and purine/pyrimidine nucleotides. This pathway map also shows the Entner-Doudoroff pathway where 6-P-gluconate is dehydrated and then cleaved into pyruvate and glyceraldehyde-3P.

Pentose phosphate pathway (Pentose phosphate cycle) (module M00004, complete in this genome)
Step 1: beta-D-Glucose 6-phosphate => D-Glucono-1,5-lactone 6-phosphate. beta-D-Glucose 6-phosphate + NADP+ <=> D-Glucono-1,5-lactone 6-phosphate + NADPH + H+ (R02736, EC 1.1.1.363, 1.1.1.49). Catalysed by glucose-6-phosphate 1-dehydrogenase: zwf (EYD13_09095). Alternatively: beta-D-Glucose 6-phosphate + NAD+ <=> D-Glucono-1,5-lactone 6-phosphate + NADH + H+ (R10907, EC 1.1.1.363). Catalysed by glucose-6-phosphate 1-dehydrogenase: zwf.
Step 2: D-Glucono-1,5-lactone 6-phosphate => 6-Phospho-D-gluconate. D-Glucono-1,5-lactone 6-phosphate + H2O <=> 6-Phospho-D-gluconate (R02035, EC 3.1.1.31). Catalysed by 6-phosphogluconolactonase: pgl (EYD13_09080).
Step 3: 6-Phospho-D-gluconate => D-Ribulose 5-phosphate. 6-Phospho-D-gluconate + NADP+ <=> D-Ribulose 5-phosphate + CO2 + NADPH + H+ (R01528, EC 1.1.1.44). Catalysed by 6-phosphogluconate dehydrogenase: gntZ (EYD13_00015), gndA (EYD13_20310). Alternatively: 6-Phospho-D-gluconate + NAD+ <=> D-Ribulose 5-phosphate + CO2 + NADH + H+ (R10221, EC 1.1.1.343). Catalysed by 6-phosphogluconate dehydrogenase: gntZ, gndA.
Step 4: D-Ribulose 5-phosphate <=> D-Xylulose 5-phosphate (R01529, EC 5.1.3.1). Catalysed by ribulose-phosphate 3-epimerase: rpe (EYD13_08905).
Step 5: From the product of step 3: D-Ribulose 5-phosphate <=> D-Ribose 5-phosphate. D-Ribose 5-phosphate <=> D-Ribulose 5-phosphate (R01056, EC 5.3.1.6). Catalysed by ribose 5-phosphate isomerase B: rpiB (EYD13_06575).
Step 6: D-Ribose 5-phosphate + D-Xylulose 5-phosphate <=> Sedoheptulose 7-phosphate + D-Glyceraldehyde 3-phosphate. Sedoheptulose 7-phosphate + D-Glyceraldehyde 3-phosphate <=> D-Ribose 5-phosphate + D-Xylulose 5-phosphate (R01641, EC 2.2.1.1). Catalysed by transketolase: tkt1 (EYD13_09110), tkt2 (EYD13_20340).
Step 7: Sedoheptulose 7-phosphate + D-Glyceraldehyde 3-phosphate <=> D-Erythrose 4-phosphate + D-Fructose 6-phosphate (R08575, EC 2.2.1.2). Catalysed by transaldolase: tal (EYD13_09105).
Step 8: D-Erythrose 4-phosphate + D-Xylulose 5-phosphate <=> D-Fructose 6-phosphate + D-Glyceraldehyde 3-phosphate. D-Fructose 6-phosphate + D-Glyceraldehyde 3-phosphate <=> D-Erythrose 4-phosphate + D-Xylulose 5-phosphate (R01067, EC 2.2.1.1). Catalysed by transketolase: tkt1, tkt2.
Step 9: D-Fructose 6-phosphate <=> alpha-D-Glucose 6-phosphate. alpha-D-Glucose 6-phosphate <=> D-Fructose 6-phosphate (R13199, EC 5.3.1.9). Catalysed by glucose-6-phosphate isomerase: pgi (EYD13_09100).
Step 10: alpha-D-Glucose 6-phosphate <=> beta-D-Glucose 6-phosphate (R02739, EC 5.3.1.9). Catalysed by glucose-6-phosphate isomerase: pgi.

Entner-Doudoroff pathway, glucose-6P => glyceraldehyde-3P + pyruvate (module M00008, complete in this genome)
Step 1: beta-D-Glucose 6-phosphate => D-Glucono-1,5-lactone 6-phosphate. Reaction R02736 (zwf), as in step 1 of module M00004.
Step 2: D-Glucono-1,5-lactone 6-phosphate => 6-Phospho-D-gluconate. Reaction R02035 (pgl), as in step 2 of module M00004.
Step 3: 6-Phospho-D-gluconate => 2-Dehydro-3-deoxy-6-phospho-D-gluconate. 6-Phospho-D-gluconate <=> 2-Dehydro-3-deoxy-6-phospho-D-gluconate + H2O (R02036, EC 4.2.1.12). Catalysed by phosphogluconate dehydratase: edd (EYD13_15210).
Step 4: 2-Dehydro-3-deoxy-6-phospho-D-gluconate <=> D-Glyceraldehyde 3-phosphate + Pyruvate (R05605, EC 4.1.2.14). Catalysed by 2-dehydro-3-deoxyphosphogluconate aldolase / (4S)-4-hydroxy-2-oxoglutarate aldolase: eda (EYD13_15215).

Formaldehyde assimilation, ribulose monophosphate pathway (module M00345, partly present)
Step 1: D-Ribulose 5-phosphate + Formaldehyde <=> D-arabino-Hex-3-ulose 6-phosphate. Reaction R05338. No gene is listed for this step.
Step 2: D-arabino-Hex-3-ulose 6-phosphate <=> D-Fructose 6-phosphate. Reaction R05339. No gene is listed for this step.
Step 3: D-Fructose 6-phosphate => D-Fructose 1,6-bisphosphate. ATP + D-Fructose 6-phosphate <=> ADP + D-Fructose 1,6-bisphosphate (R00756, EC 2.7.1.11). Catalysed by ATP-dependent phosphofructokinase / diphosphate-dependent phosphofructokinase: pfp (EYD13_13820).
Step 4: D-Fructose 1,6-bisphosphate <=> D-Glyceraldehyde 3-phosphate. D-Fructose 1,6-bisphosphate <=> Glycerone phosphate + D-Glyceraldehyde 3-phosphate (R01068, EC 4.1.2.13). Catalysed by fructose-bisphosphate aldolase, class II: fba (EYD13_21260).

Further reactions
* D-Ribose 5-phosphate <=> 5-Phospho-alpha-D-ribose 1-diphosphate. ATP + D-Ribose 5-phosphate <=> AMP + 5-Phospho-alpha-D-ribose 1-diphosphate (R01049, EC 2.7.6.1). Catalysed by ribose-phosphate pyrophosphokinase: prs (EYD13_18030).
* 2-Dehydro-3-deoxy-D-gluconate => 2-Dehydro-3-deoxy-6-phospho-D-gluconate. ATP + 2-Dehydro-3-deoxy-D-gluconate <=> ADP + 2-Dehydro-3-deoxy-6-phospho-D-gluconate (R01541, EC 2.7.1.45). Catalysed by 2-dehydro-3-deoxygluconokinase: kdgK2 (EYD13_16175).
* D-Xylulose 5-phosphate => D-Glyceraldehyde 3-phosphate. D-Xylulose 5-phosphate + Orthophosphate <=> Acetyl phosphate + D-Glyceraldehyde 3-phosphate + H2O (R01621, EC 4.1.2.9). Catalysed by xylulose-5-phosphate/fructose-6-phosphate phosphoketolase: xpkA (EYD13_12705).
* D-Fructose 6-phosphate <=> D-Fructose 1,6-bisphosphate. Diphosphate + D-Fructose 6-phosphate <=> Orthophosphate + D-Fructose 1,6-bisphosphate (R00764, EC 2.7.1.90). Catalysed by ATP-dependent phosphofructokinase / diphosphate-dependent phosphofructokinase: pfp.
* D-Fructose 1,6-bisphosphate => D-Fructose 6-phosphate. D-Fructose 1,6-bisphosphate + H2O <=> D-Fructose 6-phosphate + Orthophosphate (R00762, EC 3.1.3.11). Catalysed by fructose-1,6-bisphosphatase II: glpX (EYD13_17475).
* alpha-D-Glucose 6-phosphate <=> beta-D-Fructose 6-phosphate (R02740, EC 5.3.1.9). Catalysed by glucose-6-phosphate isomerase: pgi.
* D-Gluconic acid => 6-Phospho-D-gluconate. ATP + D-Gluconic acid <=> ADP + 6-Phospho-D-gluconate (R01737, EC 2.7.1.12). Catalysed by gluconokinase: gntK (EYD13_13490).
* D-Ribose <=> D-Ribose 5-phosphate. ATP + D-Ribose <=> ADP + D-Ribose 5-phosphate (R01051, EC 2.7.1.15). Catalysed by ribokinase: rbsK (EYD13_21890).
* 2-Deoxy-D-ribose 5-phosphate <=> D-Glyceraldehyde 3-phosphate. 2-Deoxy-D-ribose 5-phosphate <=> D-Glyceraldehyde 3-phosphate + Acetaldehyde (R01066, EC 4.1.2.4). Catalysed by deoxyribose-phosphate aldolase: deoC (EYD13_03100).
* Deoxyribose <=> 2-Deoxy-D-ribose 5-phosphate. 2-Deoxy-D-ribose 5-phosphate + ADP <=> Deoxyribose + ATP (R02750, EC 2.7.1.15). Catalysed by ribokinase: rbsK.

Compounds on the reference map, across all species
Pyruvate; D-Glucose; D-Fructose 6-phosphate; D-Ribose 5-phosphate; D-Glyceraldehyde 3-phosphate; 5-Phospho-alpha-D-ribose 1-diphosphate; D-Ribose; 3-Phospho-D-glycerate; D-Glucono-1,5-lactone; D-Ribulose 5-phosphate; 2-Dehydro-3-deoxy-D-gluconate; beta-D-Glucose; D-Xylulose 5-phosphate; D-Gluconic acid; D-Glycerate; D-Erythrose 4-phosphate; 6-Phospho-D-gluconate; D-Fructose 1,6-bisphosphate; D-Glyceraldehyde; alpha-D-Ribose 1-phosphate; 2-Phospho-D-glycerate; alpha-D-Glucose 6-phosphate; 2-Deoxy-D-ribose 1-phosphate; 2-Deoxy-D-ribose 5-phosphate; D-Ribose 1,5-bisphosphate; beta-D-Glucose 6-phosphate; D-Ribulose 1,5-bisphosphate; 6-Phospho-2-dehydro-D-gluconate; D-Glucono-1,5-lactone 6-phosphate; Deoxyribose; Sedoheptulose; 2-Amino-2-deoxy-D-gluconate; 2-Dehydro-3-deoxy-6-phospho-D-gluconate; Sedoheptulose 7-phosphate; D-arabino-Hex-3-ulose 6-phosphate; 2-Keto-D-gluconic acid; D-Glucosaminate-6-phosphate

Modules complete in this genome
* Pentose phosphate pathway (Pentose phosphate cycle) (M00004)
* PRPP biosynthesis, ribose-5P => PRPP (M00005)
* Pentose phosphate pathway, oxidative phase, glucose-6P => ribulose-5P (M00006)
* Pentose phosphate pathway, non-oxidative phase, fructose-6P => ribose-5P (M00007)
* Entner-Doudoroff pathway, glucose-6P => glyceraldehyde-3P + pyruvate (M00008)

Related pathways
* Glycolysis / Gluconeogenesis; Pentose and glucuronate interconversions; Galactose metabolism; Purine metabolism; Pyrimidine metabolism; Histidine metabolism; Glyoxylate and dicarboxylate metabolism; Vitamin B6 metabolism
